γ-glutamyl cycle

Organism: Oryza nivara
Source: OnivaraCyc enzyme list, placed on PMN pathways by enzyme name (computationally predicted pathway/genome database)

Reaction steps:
1. L-cysteinylglycine + H2O => L-cysteine + glycine (EC 3.4.13.18; RXN-6622)
   no enzyme is linked to this step in the database
   follows step 5
2. 5-oxo-L-proline + 2 H2O + ATP => H+ + L-glutamate + phosphate + ADP (EC 3.5.2.9; 5-OXOPROLINASE-ATP-HYDROLYSING-RXN)
   enzyme: 5-oxoprolinase, encoded by ONIVA01G51240
   follows step 6
[glutathione biosynthesis]
3. L-glutamate + L-cysteine + ATP => γ-L-glutamyl-L-cysteine + ADP + phosphate + H+ (EC 6.3.2.2; GLUTCYSLIG-RXN)
   no enzyme is linked to this step in the database
4. glycine + γ-L-glutamyl-L-cysteine + ATP => glutathione + ADP + phosphate + H+ (EC 6.3.2.3; GLUTATHIONE-SYN-RXN)
   enzyme: glutathione synthetase, encoded by ONIVA12G10360, ONIVA12G14230, ONIVA08G17280
5. glutathione + a proteinogenic amino acid => an α-(γ-L-glutamyl)-L-amino acid + L-cysteinylglycine (EC 2.3.2.2; RXN-6601)
   enzyme: gamma-glutamyltranspeptidase, encoded by ONIVA01G03640, ONIVA01G03650, ONIVA04G12860, ONIVA01G47590
6. an α-(γ-L-glutamyl)-L-amino acid => an L-amino acid + 5-oxo-L-proline (EC 4.3.2.9; GAMMA-GLUTAMYLCYCLOTRANSFERASE-RXN)
   no enzyme is linked to this step in the database

Genes (8): ONIVA01G51240, ONIVA12G10360, ONIVA12G14230, ONIVA08G17280, ONIVA01G03640, ONIVA01G03650, ONIVA04G12860, ONIVA01G47590

Identifier: PWY-4041
Synonyms: glutathione metabolism
Pathway class: Reductant Biosynthesis
Sub-pathways: glutathione biosynthesis
Evidence in the reference record: computational

Summary (from the reference record of this pathway):
General background: The γ-glutamyl cycle has long been regarded as a glutathione-dependent amino acid transport system across membranes into cells such as L-cysteine, L-methionine, and L-glutamine [PMID 5274454]. Others have considered the cycle as a producer of extracellular signals, i.e. gamma-glutamyl amino acids, that are converted, for example to 5-oxoproline, which activates uptake and/or metabolism of amino acids [PMID 2575355]. In either case it has been demonstrated that the γ-glutamyl cycle links the intracellular glutathione biosynthesis and the consumption of glutathione, which represents the major thiol and reductant in eukaryotic organisms. About the pathway: The first step in the cycle comprises the formation of γ-glutamyl amino acids by cleaving the γ-peptide bond between glutamate and cysteine. The enzyme(s), i.e. γ-glutamyltransferase (GGT - syn. γ-glutamyl transpeptidase, EC 2.3.2.2) has been identified and partially characterized in Arabidopsis thaliana. It has been shown that the two identified genes encoding GGT are differentially expressed indicating variant functions in special tissues [PMID 17316175]. The following steps catalyzed by γ-glutamylcyclotransferase and 5-oxoprolinase producing 5-oxoproline and L-glutamate, respectively. Those enzymes have not yet been characterized in Arabidopsis, but have been shown to be present in plants [PMID 9601076] [PMID 7445678] [PMID 16660609] [PMID 11302195]. The final steps to close the cycle are carried out by glutamate-cysteine ligase and glutathione-synthase. The formation of the amide linkage between cycsteine and glutamate is catalyzed by the glutamate-cysteine ligase; the reaction has been regarded as rate-limiting step in the formation of glutathione and was characterized in Arabidopsis thaliana [PMID 1112810] [PMID 7937837]. Glutathione synthetase is a physiological dimer and catalyzes the ATP-dependent conversion of L-γ-glutamylcysteine to glutathione. The enzyme has been found and characterized in Arabidopsis confirming its molecular function by recombinant expressed protein and functional complementation of glutathione synthase deficient heterologous organisms [PMID 8612643] [PMID 8914526] [PMID 15302873].
